Unassigned in Proteus vulgaris CSUR P1867
Subsystem of AGORA2 Proteus vulgaris CSUR P1867, a genome-scale metabolic model of Proteus vulgaris CSUR P1867, version 2.01. It holds 5 reactions and 5 genes.
Reactions are grouped by the subsystem they have in other AGORA2 strains.

1. Propanoate:CoA ligase (AMP-forming) irreversible
   ATP + proton + Propionate -> Propinol adenylate + Diphosphate  (cytoplasm)
   Genes: Proteus_vulgaris_CSUR_P1867__.RAST.CDS.3317

2. Propinol Adenylate:Coa Ligase (AMP-Forming) Ec:6.2.1.17 Ec:6.2.1.1
   Propinol adenylate + Coenzyme A <-> AMP + proton + Propanoyl-CoA  (cytoplasm)
   Genes: Proteus_vulgaris_CSUR_P1867__.RAST.CDS.3317

3. ATP:(R)-Glycerate 3-Phosphotransferase Ec:2.7.1.31
   ATP + D-glycerate -> 3-Phospho-D-glycerate + ADP + proton  (cytoplasm)
   Genes: Proteus_vulgaris_CSUR_P1867__.RAST.CDS.1830

4. Isocitrate:NADP+ Oxidoreductase (Decarboxylating) Ec:1.1.1.42
   Isocitrate + Nicotinamide adenine dinucleotide phosphate <-> oxalatosuccinate(3-) + proton + Nicotinamide adenine dinucleotide phosphate - reduced  (cytoplasm)
   Genes: Proteus_vulgaris_CSUR_P1867__.RAST.CDS.228 or Proteus_vulgaris_CSUR_P1867__.RAST.CDS.177 or Proteus_vulgaris_CSUR_P1867__.RAST.CDS.273

5. Oxalosuccinate:NADP+ Oxidoreductase (Decarboxylating) Ec:1.1.1.42
   oxalatosuccinate(3-) + proton -> 2-Oxoglutarate + Carbon dioxide  (cytoplasm)
   Genes: Proteus_vulgaris_CSUR_P1867__.RAST.CDS.177 or Proteus_vulgaris_CSUR_P1867__.RAST.CDS.228 or Proteus_vulgaris_CSUR_P1867__.RAST.CDS.273

Genes: Proteus_vulgaris_CSUR_P1867__.RAST.CDS.177, Proteus_vulgaris_CSUR_P1867__.RAST.CDS.228, Proteus_vulgaris_CSUR_P1867__.RAST.CDS.273, Proteus_vulgaris_CSUR_P1867__.RAST.CDS.3317, Proteus_vulgaris_CSUR_P1867__.RAST.CDS.1830